Protein sumoylation in Salmo trutta

Class: Protein modification. Proteins placed by automatic annotation (unreviewed entries).

Other members. Genes: LOC115200659 (A0A673WBJ4), PIAS4 (A0A673WSU0), LOC115151846 (A0A673WTU1), PIAS1 (A0A673XGX5), LOC115165069 (A0A673XYC9), UBA2 (A0A673Y914), LOC115184159 (A0A674A7B1), LOC115184157 (A0A674ACD3), LOC115187882 (A0A674AHP3), LOC115187883 (A0A674AIF6), pias4b (A0A674DBL6), LOC115186282 (A0A674DNN2)
